L-leucine biosynthesis in Pseudoprimorskyibacter insulae

Class: Amino-acid biosynthesis. Proteins placed by automatic annotation (unreviewed entries).

Sub-pathway: L-leucine from 3-methyl-2-oxobutanoate
Step 1 of 4: 2-isopropylmalate synthase (EC 2.3.3.13). Genes: leuA (PRI8871_00532, A0A2R8AQ25)
  3-methyl-2-oxobutanoate + acetyl-CoA + H2O = (2S)-2-isopropylmalate + CoA + H(+) [RHEA:21524]
Step 2 of 4: 3-isopropylmalate dehydratase (EC 4.2.1.33). Genes: leuC (PRI8871_02933, A0A2R8AYK2), leuD1 (PRI8871_02934, A0A2R8AYK6)
  (2R,3S)-3-isopropylmalate = (2S)-2-isopropylmalate [RHEA:32287]
Step 3 of 4: 3-isopropylmalate dehydrogenase (EC 1.1.1.85). Genes: leuB (PRI8871_02939, A0A2R8AYL1)
  (2R,3S)-3-isopropylmalate + NAD(+) = 4-methyl-2-oxopentanoate + CO2 + NADH [RHEA:32271]
Step 4 of 4: branched-chain-amino-acid transaminase (EC 2.6.1.42). Genes: ilvE_1 (PRI8871_01504, A0A2R8AUU9)
  L-isoleucine + 2-oxoglutarate = (S)-3-methyl-2-oxopentanoate + L-glutamate [RHEA:24801]
  L-leucine + 2-oxoglutarate = 4-methyl-2-oxopentanoate + L-glutamate [RHEA:18321]
  L-valine + 2-oxoglutarate = 3-methyl-2-oxobutanoate + L-glutamate [RHEA:24813]
